# Starch and sucrose metabolism - Marivirga tractuosa
KEGG pathway mtt00500
Organism: Marivirga tractuosa (Prokaryotes > Bacteria > Bacteroidota > Marivirga)
Projected from a reference pathway through KEGG orthologs, so not all of it need apply to this organism.
Class: Metabolism > Carbohydrate metabolism

Glycogen biosynthesis, glucose-1P => glycogen/starch (module M00854, partly present)
Step 1: D-Glucose 1-phosphate => UDP-glucose. Reaction R00289. No gene is listed for this step.
Step 2: UDP-glucose => Amylose. UDP-glucose + Amylose <=> UDP + Amylose (R00292, EC 2.4.1.11). Catalysed by glycogen synthase: Ftrac_3576.
Step 3: From the substrate of step 1: D-Glucose 1-phosphate => ADP-glucose. Reaction R00948. No gene is listed for this step.
Step 4: ADP-glucose => Amylose. ADP-glucose + Amylose <=> ADP + Amylose (R02421, EC 2.4.1.21). Catalysed by starch synthase: Ftrac_2051.
Step 5: Amylose <=> Starch (R02110, EC 2.4.1.18). Catalysed by 1,4-alpha-glucan branching enzyme: Ftrac_3407.

Further reactions
D-Glucose 1-phosphate <=> D-Glucose 6-phosphate (R08639, EC 5.4.2.2). Catalysed by phosphoglucomutase: Ftrac_0765.
D-Glucose => D-Glucose 6-phosphate. ATP + D-Glucose <=> ADP + D-Glucose 6-phosphate (R00299, EC 2.7.1.2). Catalysed by glucokinase: Ftrac_3085.
alpha,alpha-Trehalose => D-Glucose. alpha,alpha-Trehalose + H2O <=> 2 D-Glucose (R00010, EC 3.2.1.28). Catalysed by alpha,alpha-trehalase: Ftrac_0137.
D-Glucose 6-phosphate <=> D-Fructose 6-phosphate (R00771, EC 5.3.1.9). Catalysed by glucose-6-phosphate isomerase: Ftrac_1078; glucose/mannose-6-phosphate isomerase: Ftrac_0794.
UDP-glucose + D-Glucose 6-phosphate => alpha,alpha'-Trehalose 6-phosphate. UDP-glucose + alpha-D-Glucose 6-phosphate <=> UDP + alpha,alpha'-Trehalose 6-phosphate (R02737, EC 2.4.1.15). Catalysed by trehalose 6-phosphate synthase/phosphatase: trehalose 6-phosphatase (Ftrac_2520).
alpha,alpha'-Trehalose 6-phosphate => alpha,alpha-Trehalose. alpha,alpha'-Trehalose 6-phosphate + H2O <=> alpha,alpha-Trehalose + Orthophosphate (R02778, EC 3.1.3.12). Catalysed by trehalose 6-phosphate synthase/phosphatase: trehalose 6-phosphatase.
Cellobiose => D-Glucose. Cellobiose + H2O <=> 2 D-Glucose (R00306, EC 3.2.1.21). Catalysed by beta-glucosidase: Ftrac_0157, Ftrac_1799.
Cellodextrin => Cellobiose + D-Glucose. Cellodextrin + (n-2) H2O <=> (n-2) D-Glucose + Cellobiose (R02887, EC 3.2.1.21). Catalysed by beta-glucosidase: Ftrac_0157, Ftrac_1799.
Starch => D-Glucose. Starch + H2O <=> D-Glucose + Starch (R01790, EC 3.2.1.3). Catalysed by glucan 1,4-alpha-glucosidase: Ftrac_2238.
Starch <=> Dextrin + Maltose (R02112, EC 3.2.1.1). Catalysed by alpha-amylase: Ftrac_0472, Ftrac_1089, Ftrac_1978, Ftrac_0725, Ftrac_0738; alpha-amylase: Ftrac_3573.
Maltose => D-Glucose. Maltose + H2O <=> 2 D-Glucose (R00028, EC 3.2.1.20). Catalysed by alpha-glucosidase: Ftrac_0737, Ftrac_3575.
Dextrin => D-Glucose. Dextrin + H2O <=> D-Glucose + Dextrin (R01791, EC 3.2.1.10, 3.2.1.3). Catalysed by oligo-1,6-glucosidase: Ftrac_0139; glucan 1,4-alpha-glucosidase: Ftrac_2238.
Maltodextrin => Maltose. Maltodextrin + H2O <=> Maltose (R11262, EC 3.2.1.1). Catalysed by alpha-amylase: Ftrac_0472, Ftrac_1089, Ftrac_1978, Ftrac_0725, Ftrac_0738; alpha-amylase: Ftrac_3573.
Sucrose => D-Glucose + D-Fructose. Sucrose + H2O <=> D-Fructose + D-Glucose (R00801, EC 3.2.1.10, 3.2.1.20). Catalysed by oligo-1,6-glucosidase: Ftrac_0139; alpha-glucosidase: Ftrac_0737, Ftrac_3575.
D-Fructose => D-Fructose 6-phosphate. ATP + D-Fructose <=> ADP + D-Fructose 6-phosphate (R00760, EC 2.7.1.4). Catalysed by fructokinase: Ftrac_0487.
Isomaltose => D-Glucose. Isomaltose + H2O <=> alpha-D-Glucose + D-Glucose (R01718, EC 3.2.1.10). Catalysed by oligo-1,6-glucosidase: Ftrac_0139.
beta-D-Glucoside => D-Glucose. beta-D-Glucoside + H2O <=> D-Glucose + ROH (R03527, EC 3.2.1.21). Catalysed by beta-glucosidase: Ftrac_0157, Ftrac_1799.

Compounds on the reference map, across all species
UDP-glucose; D-Glucose; D-Fructose 6-phosphate; Sucrose; D-Glucose 6-phosphate; D-Fructose; D-Glucose 1-phosphate; Cellobiose; Maltose; Isomaltose; Starch; Dextran; GDP-glucose; ADP-glucose; CDP-glucose; beta-D-Glucose 1-phosphate; alpha,alpha'-Trehalose 6-phosphate; Amylose; Dextrin; Cellulose; beta-D-Glucoside; 1,3-beta-D-Glucan; Cyclomaltodextrin; alpha,alpha-Trehalose; alpha-D-Glucose 1,6-bisphosphate; Levanbiose; Cellodextrin; Maltodextrin; Sucrose 6'-phosphate; Maltose 6'-phosphate; (2,1-beta-D-Fructosyl)n; 6-Phospho-beta-D-glucosyl-(1,4)-D-glucose; 3-Ketosucrose; Levan; 1-alpha-D-[(1->4)-alpha-D-Glucosyl](n-1)-alpha-D-glucopyranoside; Sucrose 6-phosphate; alpha-Maltose 1-phosphate

Related pathways
Glycolysis / Gluconeogenesis; Amino sugar and nucleotide sugar metabolism
